Organism: Humulus lupulus var. lupulus

Inferred computationally, by protein orthology, from the curated rice pathway; names of forms and residue numbers follow that pathway's proteins.

Steps (the source gives no order):

(1) leucopelargonidin+alpha-ketoglutarate+O2->pelargonidin+succinate+CO2+H2O
leucopelargonidin + 2OG + O2 => pelargonidin + SUCCA + CO2 + H2O
Location: cytosol
Where:
  leucopelargonidin = cis-3,4-leucopelargonidin
  2OG = 2-oxoglutarate(2-)
  pelargonidin = pelargonidin chloride
  SUCCA = succinate(2-)

(2) Leucocyanidin oxygenase
leucocyanidin + 2OG + O2 => cyanidin + SUCCA + CO2 + H2O
Location: cytosol
Catalysed by: Homologues of leucoanthocyanidin dioxygenase (LOC_OS01G27490.1), 2-oxoglutarate-dependent dioxygenase activity (EC 1.14.11)
Where:
  cyanidin = cyanidin cation
  Homologues of leucoanthocyanidin dioxygenase (LOC_OS01G27490.1) = any of HUMLU_pri_000690F.g5.t1, HUMLU_pri_001223F.g7.t1, HUMLU_pri_003000F.g7.t1, HUMLU_pri_004050F.g2.t1, HUMLU_pri_000084F.g56.t1, HUMLU_pri_004812F.g27.t1, HUMLU_pri_004050F.g1.t1, HUMLU_pri_001775F.g1.t1

Members (8): HUMLU_pri_000084F.g56.t1, HUMLU_pri_000690F.g5.t1, HUMLU_pri_001223F.g7.t1, HUMLU_pri_001775F.g1.t1, HUMLU_pri_003000F.g7.t1, HUMLU_pri_004050F.g1.t1, HUMLU_pri_004050F.g2.t1, HUMLU_pri_004812F.g27.t1

These steps make up the pathway: Anthocyanin biosynthesis (pelargonidin 3-O-glucoside, cyanidin 3-O-glucoside)
Plant Reactome R-HLP-1119440; GO: anthocyanin-containing compound biosynthetic process (GO:0009718)

Parent pathway: Secondary metabolism